Organism: Romboutsia sp. CE17, genome GCF_012317385.1 (Clostridia); 3 of 8 orthologous groups of one pathway present.

- CysI, Sulfite reductase beta subunit (hemoprotein) (COG0155; EC 1.8.1.2): HF520_RS03595 (WP_168572723.1, 518 aa), HF520_RS10850 (WP_168574046.1, 516 aa)
  hydrogen sulfide + 3 NADP(+) + 3 H2O = sulfite + 3 NADPH + 4 H(+)
- CysE, Serine acetyltransferase (COG1045; EC 2.3.1.30): HF520_RS06165 (WP_168573185.1, 182 aa)
  L-serine + acetyl-CoA = O-acetyl-L-serine + CoA
- CysK, Cysteine synthase (COG0031; EC 2.5.1.47): HF520_RS06170 (WP_168574775.1, 297 aa)
  O-acetyl-L-serine + hydrogen sulfide = L-cysteine + acetate
Not found in this genome: CysN (COG2895), MET3 (COG2046), CysC (COG0529), CysH (COG0175), CysJ (COG0369)

Pathway or system: Cysteine biosynthesis.
